Pathway: Riboflavin metabolism - Trichomonas vaginalis
KEGG pathway tva00740
Organism: Trichomonas vaginalis (Eukaryotes > Protists > Metamonada > Trichomonads)
The steps and any description are KEGG's general ones. This genome's genes are matched to them by orthology.
Class: Metabolism > Metabolism of cofactors and vitamins

Reactions
* Riboflavin => FMN. ATP + Riboflavin <=> ADP + FMN (R00549, EC 2.7.1.26). Catalysed by riboflavin kinase: TVAG_2v0863680, TVAG_2v0365460.
* FMN => FAD. ATP + FMN <=> Diphosphate + FAD (R00161, EC 2.7.7.2). Catalysed by FAD synthetase: TVAG_2v0234660, TVAG_2v1016210, TVAG_2v0174830.
* FMN => Riboflavin. FMN + H2O <=> Riboflavin + Orthophosphate (R00548, EC 3.1.3.2). Catalysed by low molecular weight phosphotyrosine protein phosphatase: TVAG_2v0666550, TVAG_2v0394150, TVAG_2v0194200.
